Carbohydrate-active enzymes of one genome, by CAZy family (locus or protein name [GenBank protein]).
Glycoside Hydrolases (GH) in 36 proteins; GlycosylTransferases (GT) in 41 proteins; Polysaccharide Lyases (PL) in 6 proteins; Carbohydrate Esterases (CE) in 2 proteins; Carbohydrate-Binding Modules (CBM) in 8 proteins

GH3
  ACTACJ_06210 [XYW96380.1]
  ACTACJ_04155 [XYW97504.1]
  ACTACJ_05660 [XYW96281.1]
  ACTACJ_14655 (BglX) [XYW93464.1]
  ACTACJ_04985 (NagZ) [XYW96157.1]
GH8
  ACTACJ_00155 (BcsZ) [XYW95260.1]
GH13
  ACTACJ_09865 [XYW97057.1]
  ACTACJ_07205 (TreS) [XYW96561.1]
  ACTACJ_08170 (TreS) [XYW96743.1]
  ACTACJ_06420 [XYW96419.1]
  ACTACJ_08175 [XYW96744.1]
GH15
  ACTACJ_09325 [XYW96958.1]
  ACTACJ_06465 [XYW96428.1]
GH19
  ACTACJ_17095 [XYW93908.1]
GH23
  ACTACJ_02250 (MltF) [XYW95645.1]
  ACTACJ_08575 [XYW97542.1]
  ACTACJ_04920 [XYW96144.1]
  ACTACJ_10490 [XYW97176.1]
  ACTACJ_01760 [XYW95552.1]
GH23+CBM50+CBM50+CBM50
  ACTACJ_04055 [XYW95978.1]
GH32
  ACTACJ_23800 [XYW95140.1]
GH33
  ACTACJ_12090 [XYW92984.1]
GH39
  ACTACJ_04865 [XYW96133.1]
GH68
  ACTACJ_10235 [XYW97127.1]
GH73
  ACTACJ_11900 (FlgJ) [XYW97439.1]
GH77
  ACTACJ_06425 (MalQ) [XYW96420.1]
GH102
  ACTACJ_00135 (MltA) [XYW95256.1]
GH103
  ACTACJ_23120 (MltB) [XYW95015.1]
  ACTACJ_23150 [XYW95021.1]
GH128
  ACTACJ_06225 [XYW96383.1]
GH186
  ACTACJ_21880 [XYW94786.1]
  ACTACJ_20120 [XYW94476.1]
GHnc
  ACTACJ_02125 (fragment) [XYW97491.1]
GT2
  ACTACJ_17850 [XYW94045.1]
  ACTACJ_22310 [XYW94866.1]
  ACTACJ_00360 [XYW95291.1]
  ACTACJ_00410 [XYW95301.1]
  ACTACJ_00415 [XYW95302.1]
  ACTACJ_21885 (MdoH) [XYW94787.1]
  ACTACJ_07490 (ArnC) [XYW96614.1]
  ACTACJ_01070 (Alg8) [XYW95425.1]
  ACTACJ_00145 (BcsA) [XYW95258.1]
  ACTACJ_11880 [XYW97435.1]
  ACTACJ_10060 [XYW97092.1]
GT2+GT2
  ACTACJ_11885 [XYW97436.1]
GT4
  ACTACJ_04860 [XYW96132.1]
  ACTACJ_00805 [XYW95374.1]
  ACTACJ_22275 [XYW94859.1]
  ACTACJ_04855 [XYW96131.1]
  ACTACJ_00320 [XYW95283.1]
  ACTACJ_00445 [XYW95307.1]
  ACTACJ_04870 [XYW96134.1]
GT4+GT4
  ACTACJ_00350 [XYW95289.1]
GT5
  ACTACJ_06435 (GlgA) [XYW96422.1]
GT9
  ACTACJ_22270 (WaaC) [XYW94858.1]
  ACTACJ_22265 (WaaF) [XYW94857.1]
GT19
  ACTACJ_02680 (LpxB) [XYW95726.1]
GT28
  ACTACJ_15140 (MurG) [XYW93559.1]
GT30
  ACTACJ_22370 (WaaA) [XYW94877.1]
GT35
  ACTACJ_21865 [XYW94783.1]
GT51
  ACTACJ_18015 [XYW97621.1]
  ACTACJ_24275 (MrcB) [XYW95227.1]
  ACTACJ_23000 (PbpC) [XYW94993.1]
  ACTACJ_18180 (MtgA) [XYW94109.1]
GT83
  ACTACJ_07475 (ArnT) [XYW96611.1]
GT104
  ACTACJ_12695 (EarP) [XYW93094.1]
GT119
  ACTACJ_15145 (FtsW) [XYW93560.1]
  ACTACJ_23115 (RodA) [XYW97669.1]
GT121
  ACTACJ_03020 [XYW95785.1]
GTnc
  ACTACJ_00895 [XYW95392.1]
  ACTACJ_12025 [XYW97462.1]
  ACTACJ_06390 [XYW96413.1]
  ACTACJ_22325 [XYW94869.1]
  ACTACJ_08410 [XYW96788.1]
PL1
  ACTACJ_14615 [XYW93457.1]
  ACTACJ_13840 [XYW93310.1]
PL3
  ACTACJ_01735 [XYW95549.1]
PL5
  ACTACJ_01040 [XYW95419.1]
PL7
  ACTACJ_22200 [XYW94844.1]
  ACTACJ_04530 [XYW96068.1]
CE4
  ACTACJ_04300 (PuuE) [XYW96024.1]
CE11
  ACTACJ_15110 (LpxC) [XYW93553.1]
CBM48+GH13
  ACTACJ_06430 (TreZ) [XYW96421.1]
  ACTACJ_08165 (GlgB) [XYW96742.1]
  ACTACJ_06410 (GlgX) [XYW96417.1]
CBM50
  ACTACJ_20745 (LysM) [XYW94589.1]
  ACTACJ_19730 [XYW94407.1]
  ACTACJ_02765 [XYW95742.1]
  ACTACJ_22515 [XYW94904.1]

The entry described above is Pseudomonas syringae SZB0008.